Synthesis and degradation of ketone bodies in Canis familiaris
Subsystem of Path2Models BMID000000141291, a genome-scale metabolic model of Canis familiaris. It holds 5 reactions and 8 genes.
The model assigns no subsystems; reactions are grouped by the KEGG pathway of their KEGG reaction, so a group may be only a fragment of its pathway. Arrows are two-way because the pipeline did not curate directions.

- (R)-3-hydroxybutanoate + NAD(+) <-> H(+) + NADH(2-) + acetoacetate in the intracellular. (R)-3-Hydroxybutanoate:NAD+ oxidoreductase (EC 1.1.1.30), encoded by BDH2 or BDH1.
- acetoacetate + acetyl-CoA(4-) <-> (3S)-3-hydroxy-3-methylglutaryl-CoA(5-) in the intracellular. (S)-3-hydroxy-3-methylglutaryl-CoA acetoacetate-lyase (acetyl-CoA-forming) (EC 4.1.3.4), encoded by HMGCL.
- H(+) + CoA + (3S)-3-hydroxy-3-methylglutaryl-CoA(5-) <-> acetoacetyl-CoA(4-) + H2O + acetyl-CoA(4-) in the intracellular. acetyl-CoA:acetoacetyl-CoA C-acetyltransferase (thioester-hydrolysing, carboxymethyl-forming) (EC 2.3.3.10, 4.1.3.5), encoded by HMGCS1 or HMGCS2.
- CoA + acetoacetyl-CoA(4-) <-> 2 acetyl-CoA(4-) in the intracellular. Acetyl-CoA:acetyl-CoA C-acetyltransferase (EC 2.3.1.16, 2.3.1.9), encoded by ACAT2 or ACAT1.
- acetoacetate + succinyl-CoA(5-) <-> acetoacetyl-CoA(4-) + succinate(2-) in the intracellular. succinyl-CoA:acetoacetate CoA-transferase (EC 2.8.3.5), encoded by OXCT1.

Genes: ACAT2, ACAT1, HMGCS1, HMGCS2, HMGCL, BDH2, BDH1, OXCT1